Metabolic network rhea_ECOLI of Escherichia coli (strain K12): one group of reactions.

- nitrite reductase (NADH): nitrite + 3 NADH + 5 H(+) <=> 3 NAD(+) + NH4(+) + 2 H2O [generic compartment 1]. Genes: nirB or nirD
- nitrite reductase (cytochrome; ammonia-forming): nitrite + 6 Fe(II)-[cytochrome c] <=> 6 Fe(III)-[cytochrome c] + NH4(+) + 2 H2O [generic compartment 1]. Genes: nrfA
- trimethylamine-N-oxide reductase: 2 Fe(II)-[cytochrome c] + trimethylamine N-oxide <=> 2 Fe(III)-[cytochrome c] + trimethylamine + H2O [generic compartment 1]. Genes: torA or torZ
- nitrate reductase (quinone): nitrite + a quinone + H2O <=> a quinol + nitrate [generic compartment 1]. Genes: narG or narH or narI or narV or narY or narZ
- preQ1 synthase: 7-aminomethyl-7-carbaguanine + 2 NADP(+) <=> 2 NADPH + 3 H(+) + 7-cyano-7-carbaguanine [generic compartment 1]. Genes: queF
- GMP reductase: GMP + NADPH + 2 H(+) <=> IMP + NADP(+) + NH4(+) [generic compartment 1]. Genes: guaC
- hydroxylamine reductase: AH2 + hydroxylamine <=> A + NH4(+) + H2O [generic compartment 1]. Genes: hcp
- FMN-dependent NADH-azoreductase: 2-(4-dimethylaminophenyl)diazenylbenzoate + 2 NADH + 2 H(+) <=> 2 NAD(+) + anthranilate + N,N-dimethyl-1,4-phenylenediamine [generic compartment 1]. Genes: azoR

Group: Oxidoreductases: acting on other nitrogenous compounds as donors (EC 1.7)
